Putrescine degradation in Haplochromis burtoni

Class: Amine and polyamine degradation. Proteins placed by automatic annotation (unreviewed entries).

Sub-pathway: N-acetylputrescine from putrescine
Step 1 of 1: diamine N-acetyltransferase (EC 2.3.1.57). Genes: ENSHBUG00000021459.1 (A0A3Q2X4M6)
  an alkane-alpha,omega-diamine + acetyl-CoA = an N-acetylalkane-alpha,omega-diamine + CoA + H(+) [RHEA:11116]
  spermidine + acetyl-CoA = N(1)-acetylspermidine + CoA + H(+) [RHEA:28150]
  spermine + acetyl-CoA = N(1)-acetylspermine + CoA + H(+) [RHEA:33099]
Step 1 of 1: diamine N-acetyltransferase (EC 2.3.1.57). Genes: SAT1 (A0A3Q2WQA6)
  an alkane-alpha,omega-diamine + acetyl-CoA = an N-acetylalkane-alpha,omega-diamine + CoA + H(+) [RHEA:11116]
  spermine + acetyl-CoA = N(1)-acetylspermine + CoA + H(+) [RHEA:33099]
  spermidine + acetyl-CoA = N(1)-acetylspermidine + CoA + H(+) [RHEA:28150]
